Tetrahydrofolate biosynthesis in Hydrogenophaga intermedia

Class: Cofactor biosynthesis. Proteins placed by automatic annotation (unreviewed entries).

Sub-pathway: 7,8-dihydrofolate from 2-amino-4-hydroxy-6-hydroxymethyl-7,8-dihydropteridine diphosphate and 4-aminobenzoate
Step 1 of 2: dihydropteroate synthase (EC 2.5.1.15). Genes: BN948_01501 (A0A1L1PAP5), BN948_04789 (A0A1L1PYF9)
  (7,8-dihydropterin-6-yl)methyl diphosphate + 4-aminobenzoate = 7,8-dihydropteroate + diphosphate [RHEA:19949]
Step 2 of 2: tetrahydrofolate synthase (EC 6.3.2.17); dihydrofolate synthase (EC 6.3.2.12). Genes: BN948_02526 (A0A1L1PH51)
  (6S)-5,6,7,8-tetrahydrofolyl-(gamma-L-Glu)(n) + L-glutamate + ATP = (6S)-5,6,7,8-tetrahydrofolyl-(gamma-L-Glu)(n+1) + ADP + phosphate + H(+) [RHEA:10580]
  7,8-dihydropteroate + L-glutamate + ATP = 7,8-dihydrofolate + ADP + phosphate + H(+) [RHEA:23584]
  (6R)-5,10-methylenetetrahydrofolyl-(gamma-L-Glu)(n) + L-glutamate + ATP = (6R)-5,10-methylenetetrahydrofolyl-(gamma-L-Glu)(n+1) + ADP + phosphate + H(+) [RHEA:51912]
  10-formyltetrahydrofolyl-(gamma-L-Glu)(n) + L-glutamate + ATP = 10-formyltetrahydrofolyl-(gamma-L-Glu)(n+1) + ADP + phosphate + H(+) [RHEA:51904]

Sub-pathway: 5,6,7,8-tetrahydrofolate from 7,8-dihydrofolate
Step 1 of 1: dihydrofolate reductase (EC 1.5.1.3). Genes: BN948_04455 (A0A1L1PMI4)
  (6S)-5,6,7,8-tetrahydrofolate + NADP(+) = 7,8-dihydrofolate + NADPH + H(+) [RHEA:15009]

Not placed at a step:
Other members. Genes: BN948_03553 (A0A1L1PST9)
